Carbohydrate-active enzymes of one genome, by CAZy family (locus or protein name [GenBank protein]).
Glycoside Hydrolases (GH) in 50 proteins; GlycosylTransferases (GT) in 52 proteins; Polysaccharide Lyases (PL) in 2 proteins; Carbohydrate Esterases (CE) in 4 proteins; Carbohydrate-Binding Modules (CBM) in 6 proteins

GH1 (1): FY144_16060 [UXS87782.1]
GH2 (2): FY144_11180 [UXS86742.1]; FY144_05590 [UXS85734.1]
GH3 (1): FY144_06435 (NagZ) [UXS85881.1]
GH4 (2): FY144_15105 [UXS87612.1]; FY144_15080 [UXS87607.1]
GH8 (1): FY144_21600 [UXS88806.1]
GH10 (1): FY144_10095 [UXS86541.1]
GH13 (4): FY144_01190 [UXS84914.1]; FY144_26595 [UXS89789.1]; FY144_09660 [UXS86463.1]; FY144_18720 (AmyA) [UXS88259.1]
GH16 (2): FY144_18060 [UXS88147.1]; FY144_20260 [UXS88547.1]
GH19 (1): FY144_02970 [UXS85247.1]
GH20 (1): FY144_11285 [UXS86763.1]
GH23 (4): FY144_22725 [UXS89021.1]; FY144_08775 [UXS86304.1]; FY144_03315 [UXS85309.1]; FY144_08750 [UXS86300.1]
GH24 (2): FY144_07050 [UXS85988.1]; FY144_10020 [UXS86530.1]
GH25 (2): FY144_08790 [UXS86307.1]; FY144_13570 [UXS87190.1]
GH26 (1): FY144_21575 [UXS88801.1]
GH28 (2): FY144_22515 [UXS88979.1]; FY144_15695 [UXS87713.1]
GH31 (1): FY144_21700 [UXS88826.1]
GH32 (1): FY144_02925 [UXS85240.1]
GH33 (1): FY144_19225 [UXS88355.1]
GH51 (1): FY144_22645 [UXS89005.1]
GH88 (1): FY144_19125 [UXS88336.1]
GH102 (1): FY144_12520 [UXS86999.1]
GH103 (4): FY144_08795 [UXS86308.1]; FY144_10720 [UXS86659.1]; FY144_19405 [UXS88387.1]; FY144_12915 [UXS87070.1]
GH105 (2): FY144_15690 [UXS87712.1]; FY144_22520 [UXS88980.1]
GH154 (2): FY144_22625 [UXS89001.1]; FY144_19105 [UXS88332.1]
GHnc (5): FY144_01080 [UXS84892.1]; FY144_26725 [UXS89810.1]; FY144_24430 [UXS89381.1]; FY144_10485 [UXS86613.1]; FY144_20320 [UXS88559.1]
GT1 (2): FY144_11265 [UXS86759.1]; FY144_11255 [UXS86757.1]
GT2 (14): FY144_09275 [UXS86394.1]; FY144_23710 [UXS89275.1]; FY144_18075 [UXS88150.1]; FY144_18045 [UXS88145.1]; FY144_10105 [UXS86543.1]; FY144_18035 [UXS88143.1]; FY144_21590 (BcsA) [UXS88804.1]; FY144_18080 [UXS88151.1]; FY144_23690 [UXS89271.1]; FY144_00620 [UXS84809.1]; FY144_15395 [UXS87666.1]; FY144_21565 [UXS88799.1]; FY144_18070 [UXS88149.1]; FY144_10100 [UXS86542.1]
GT2+GT4 (1): FY144_15410 [UXS87668.1]
GT4 (12): FY144_21795 [UXS88841.1]; FY144_20280 [UXS88551.1]; FY144_20325 [UXS88560.1]; FY144_11260 [UXS86758.1]; FY144_01495 [UXS84971.1]; FY144_20285 [UXS88552.1]; FY144_20340 [UXS88562.1]; FY144_04325 [UXS85499.1]; FY144_09670 [UXS86465.1]; FY144_11220 [UXS86750.1]; FY144_09105 [UXS86365.1]; FY144_20290 [UXS88553.1]
GT4+GT2 (1): FY144_15415 [UXS87669.1]
GT5 (1): FY144_17965 (GlgA) [UXS88130.1]
GT19 (1): FY144_05070 (LpxB) [UXS85636.1]
GT21 (1): FY144_06925 [UXS87349.1]
GT25 (1): FY144_08530 [UXS86259.1]
GT26 (1): FY144_10115 [UXS87393.1]
GT28 (1): FY144_08685 (MurG) [UXS86288.1]
GT30 (1): FY144_01685 [UXS85008.1]
GT32 (1): FY144_02425 [UXS85143.1]
GT35 (1): FY144_17950 [UXS89183.1]
GT51 (5): FY144_04840 [UXS85593.1]; FY144_11910 (MtgA) [UXS87402.1]; FY144_12975 [UXS87081.1]; FY144_02865 [UXS85229.1]; FY144_19845 (PbpC) [UXS88469.1]
GT84+GH189+GH94 (1): FY144_11960 [UXS86891.1]
GT119 (1): FY144_08690 (FtsW) [UXS86289.1]
GT121 (1): FY144_00635 [UXS84812.1]
GTnc (3): FY144_01155 (fragment) [UXS84907.1]; FY144_01825 [UXS85033.1]; FY144_18065 [UXS88148.1]
PL15 (1): FY144_14330 [UXS87471.1]
PL33 (1): FY144_19140 [UXS88339.1]
CE4 (2): FY144_10340 [UXS86586.1]; FY144_09825 (PuuE) [UXS86494.1]
CE9 (1): FY144_11345 (NagA) [UXS86775.1]
CE11 (1): FY144_08640 [UXS86280.1]
CBM48+GH13 (2): FY144_17955 (GlgB) [UXS88128.1]; FY144_17975 (GlgX) [UXS88132.1]
CBM50 (3): FY144_03515 [UXS85348.1]; FY144_12655 (LysM) [UXS87024.1]; FY144_19450 [UXS88395.1]
CBM50+CBM50 (1): FY144_06390 [UXS85873.1]

This is Agrobacterium tumefaciens Sta005.